MapMan bin: RNA processing > organelle machinery > RNA modification > C-to-U RNA editing > PPR-type RNA editing factor activities > RNA editing factor (DYW7)
Species: Fragaria vesca
Database: MapMan bin assignment (PLAZA 5.0)
Identifier: 16.11.3.3.4.32
Parent bin: RNA processing > organelle machinery > RNA modification > C-to-U RNA editing > PPR-type RNA editing factor activities

Genes assigned to this bin (1):
- FvH4_5g24641
